# Protein export - Campylobacter iguaniorum
KEGG pathway caj03060
Organism: Campylobacter iguaniorum (Prokaryotes > Bacteria > Campylobacterota > Campylobacter)
The steps and any description are KEGG's general ones. This genome's genes are matched to them by orthology.
Class: Genetic Information Processing > Folding, sorting and degradation

The protein export is the active transport of proteins from the cytoplasm to the exterior of the cell, or to the periplasmic compartment in Gram-negative bacteria. The sec dependent pathway is the general protein export system that transports newly synthesized proteins into or across the cell membrane. The translocation channel is formed from a conserved trimeric membrane protein complex, called the Sec61/SecY complex. The twin-arginine translocation (Tat) pathway is another protein transport system that transports folded proteins in bacteria, archaea, and chloroplasts. Many Tat systems comprise three functionally different membrane proteins, TatA, TatB, and TatC, but TatA and TatE seem to have overlapping functions, with TatA having by far the more important role.

Genes
- secY (CIG1485E_0099): preprotein translocase SecYEG, SecY subunit [K03076]
- secE (CIG1485E_1334): preprotein translocase SecYEG, SecE subunit [K03073]
- secG (CIG1485E_1660): preprotein translocase SecYEG, SecG subunit [K03075]
- secD (CIG1485E_0780): protein-export membrane protein SecD [K03072]
- secF (CIG1485E_0781): protein-export membrane protein SecF [K03074]
- yajC (CIG1485E_0779): preprotein translocase subunit YajC [K03210]
- oxaA (CIG1485E_0604): membrane protein insertase, YidC/Oxa1 family [K03217]
- secA (CIG1485E_0629): preprotein translocase, SecA subunit [K03070; EC 7.4.2.8]
- ffh (CIG1485E_0743): signal recognition particle protein [K03106; EC 3.6.5.4]
- srpB (CIG1485E_1720): bacterial signal recognition particle RNA (4.5S RNA) [K01983]
- ftsY (CIG1485E_0574): cell division protein FtsY [K03110]
- CIG1485E_1432: twin arginine translocation system, TatA/E family protein [K03116]
- CIG1485E_1164: twin arginine translocation system, TatB family protein [K03117]
- tatC (CIG1485E_1165): twin arginine translocation system, TatC protein [K03118]
- lepB (CIG1485E_1214): leader peptidase (signal peptidase I) [K03100; EC 3.4.21.89]
- lspA (CIG1485E_1602): prolipoprotein signal peptidase II [K03101; EC 3.4.23.36]
